# Terpenoid backbone biosynthesis - Rhodospirillum rubrum ATCC 11170
KEGG pathway rru00900
Organism: Rhodospirillum rubrum ATCC 11170 (Prokaryotes > Bacteria > Alphaproteobacteria > Rhodospirillum)
Projected from a reference pathway through KEGG orthologs, so not all of it need apply to this organism.
Class: Metabolism > Metabolism of terpenoids and polyketides

Terpenoids, also known as isoprenoids, are a large class of natural products consisting of isoprene (C5) units. There are two biosynthetic pathways, the mevalonate pathway and the non-mevalonate pathway or the MEP/DOXP pathway, for the terpenoid building blocks: isopentenyl diphosphate (IPP) and dimethylallyl diphosphate (DMAPP). The action of prenyltransferases then generates higher-order building blocks: geranyl diphosphate (GPP), farsenyl diphosphate (FPP), and geranylgeranyl diphosphate (GGPP), which are the precursors of monoterpenoids (C10), sesquiterpenoids (C15), and diterpenoids (C20), respectively. Condensation of these building blocks gives rise to the precursors of sterols (C30) and carotenoids (C40). The MEP/DOXP pathway is absent in higher animals and fungi, but in green plants the MEP/DOXP and mevalonate pathways co-exist in separate cellular compartments. The MEP/DOXP pathway, operating in the plastids, is responsible for the formation of essential oil monoterpenes and linalyl acetate, some sesquiterpenes, diterpenes, and carotenoids and phytol. The mevalonate pathway, operating in the cytosol, gives rise to triterpenes, sterols, and most sesquiterpenes.

[C5 isoprenoid biosynthesis, non-mevalonate pathway (module M00096, partly present)]
1. D-Glyceraldehyde 3-phosphate + Pyruvate <=> 1-Deoxy-D-xylulose 5-phosphate. Pyruvate + D-Glyceraldehyde 3-phosphate <=> 1-Deoxy-D-xylulose 5-phosphate + CO2 (R05636, EC 2.2.1.7). Catalysed by 1-deoxy-D-xylulose-5-phosphate synthase: Rru_A0054, Rru_A2619.
2. 1-Deoxy-D-xylulose 5-phosphate => 2-C-Methyl-D-erythritol 4-phosphate. 2-C-Methyl-D-erythritol 4-phosphate + NADP+ <=> 1-Deoxy-D-xylulose 5-phosphate + NADPH + H+ (R05688, EC 1.1.1.267). Catalysed by 1-deoxy-D-xylulose-5-phosphate reductoisomerase: Rru_A1592.
3. 2-C-Methyl-D-erythritol 4-phosphate => 4-(Cytidine 5'-diphospho)-2-C-methyl-D-erythritol. 2-C-Methyl-D-erythritol 4-phosphate + CTP <=> 4-(Cytidine 5'-diphospho)-2-C-methyl-D-erythritol + Diphosphate (R05633, EC 2.7.7.60). Catalysed by 2-C-methyl-D-erythritol 4-phosphate cytidylyltransferase / 2-C-methyl-D-erythritol 2,4-cyclodiphosphate synthase: Rru_A1674.
4. 4-(Cytidine 5'-diphospho)-2-C-methyl-D-erythritol => 2-Phospho-4-(cytidine 5'-diphospho)-2-C-methyl-D-erythritol. 4-(Cytidine 5'-diphospho)-2-C-methyl-D-erythritol + ATP <=> 2-Phospho-4-(cytidine 5'-diphospho)-2-C-methyl-D-erythritol + ADP (R05634, EC 2.7.1.148). Catalysed by 4-diphosphocytidyl-2-C-methyl-D-erythritol kinase: Rru_A0263.
5. 2-Phospho-4-(cytidine 5'-diphospho)-2-C-methyl-D-erythritol => 2-C-Methyl-D-erythritol 2,4-cyclodiphosphate. 2-Phospho-4-(cytidine 5'-diphospho)-2-C-methyl-D-erythritol <=> 2-C-Methyl-D-erythritol 2,4-cyclodiphosphate + CMP (R05637, EC 4.6.1.12). Catalysed by 2-C-methyl-D-erythritol 4-phosphate cytidylyltransferase / 2-C-methyl-D-erythritol 2,4-cyclodiphosphate synthase: Rru_A1674.
6. 2-C-Methyl-D-erythritol 2,4-cyclodiphosphate => 1-Hydroxy-2-methyl-2-butenyl 4-diphosphate. 2-C-Methyl-D-erythritol 2,4-cyclodiphosphate + 2 Reduced ferredoxin <=> 1-Hydroxy-2-methyl-2-butenyl 4-diphosphate + H2O + 2 Oxidized ferredoxin (R08689, EC 1.17.7.1). Catalysed by (E)-4-hydroxy-3-methylbut-2-enyl-diphosphate synthase: Rru_A0747. Alternatively: 1-Hydroxy-2-methyl-2-butenyl 4-diphosphate + H2O + Oxidized flavodoxin <=> 2-C-Methyl-D-erythritol 2,4-cyclodiphosphate + Reduced flavodoxin (R10859, EC 1.17.7.3). Catalysed by (E)-4-hydroxy-3-methylbut-2-enyl-diphosphate synthase: Rru_A0747.
7. 1-Hydroxy-2-methyl-2-butenyl 4-diphosphate => Isopentenyl diphosphate. 1-Hydroxy-2-methyl-2-butenyl 4-diphosphate + 2 Reduced ferredoxin + 2 H+ <=> Isopentenyl diphosphate + 2 Oxidized ferredoxin + H2O (R05884, EC 1.17.7.4). Catalysed by 4-hydroxy-3-methylbut-2-en-1-yl diphosphate reductase: Rru_A0059.
8. Isopentenyl diphosphate <=> Dimethylallyl diphosphate. Reaction R01123. No gene is listed for this step.

[C10-C20 isoprenoid biosynthesis, bacteria (module M00364, partly present)]
1. Dimethylallyl diphosphate + Isopentenyl diphosphate => Geranyl diphosphate. Dimethylallyl diphosphate + Isopentenyl diphosphate <=> Diphosphate + Geranyl diphosphate (R01658, EC 2.5.1.1). Catalysed by farnesyl diphosphate synthase: Rru_A2618; geranylgeranyl diphosphate synthase, type II: Rru_A2983.
2. Geranyl diphosphate + Isopentenyl diphosphate => trans,trans-Farnesyl diphosphate. Geranyl diphosphate + Isopentenyl diphosphate <=> Diphosphate + trans,trans-Farnesyl diphosphate (R02003, EC 2.5.1.10). Catalysed by farnesyl diphosphate synthase: Rru_A2618; geranylgeranyl diphosphate synthase, type II: Rru_A2983.
3. trans,trans-Farnesyl diphosphate + Isopentenyl diphosphate => Geranylgeranyl diphosphate. trans,trans-Farnesyl diphosphate + Isopentenyl diphosphate <=> Diphosphate + Geranylgeranyl diphosphate (R02061, EC 2.5.1.29). Catalysed by geranylgeranyl diphosphate synthase, type II: Rru_A2983.

[Further reactions]
- Acetyl-CoA <=> Acetoacetyl-CoA. 2 Acetyl-CoA <=> CoA + Acetoacetyl-CoA (R00238, EC 2.3.1.9). Catalysed by acetyl-CoA C-acetyltransferase: Rru_A0274, Rru_A1380, Rru_A1469, Rru_A1946, Rru_A3387.
- trans-Anhydromevalonate 5-phosphate => Isopentenyl phosphate. trans-Anhydromevalonate 5-phosphate <=> Isopentenyl phosphate + CO2 (R12895, EC 4.1.1.126). Catalysed by flavin prenyltransferase: Rru_A2053.
- 1-Hydroxy-2-methyl-2-butenyl 4-diphosphate => Dimethylallyl diphosphate. Dimethylallyl diphosphate + 2 Oxidized ferredoxin + H2O <=> 1-Hydroxy-2-methyl-2-butenyl 4-diphosphate + 2 Reduced ferredoxin + 2 H+ (R08210, EC 1.17.7.4). Catalysed by 4-hydroxy-3-methylbut-2-en-1-yl diphosphate reductase: Rru_A0059.
- trans,trans-Farnesyl diphosphate => di-trans,poly-cis-Undecaprenyl diphosphate. trans,trans-Farnesyl diphosphate + 8 Isopentenyl diphosphate <=> di-trans,poly-cis-Undecaprenyl diphosphate + 8 Diphosphate (R06447, EC 2.5.1.31). Catalysed by undecaprenyl diphosphate synthase: Rru_A1590.
- trans,trans-Farnesyl diphosphate => all-trans-Octaprenyl diphosphate. trans,trans-Farnesyl diphosphate + 5 Isopentenyl diphosphate <=> all-trans-Octaprenyl diphosphate + 5 Diphosphate (R09248, EC 2.5.1.90). Catalysed by octaprenyl-diphosphate synthase: Rru_A2950.
- Geranylgeranyl diphosphate => Phytyl diphosphate. Geranylgeranyl diphosphate + 3 H+ + 3 NADPH <=> Phytyl diphosphate + 3 NADP+ (R02063, EC 1.3.1.83). Catalysed by geranylgeranyl diphosphate/geranylgeranyl-bacteriochlorophyllide a reductase: Rru_A0629.

[Compounds on the reference map, across all species]
Pyruvate; Acetyl-CoA; D-Glyceraldehyde 3-phosphate; Isopentenyl diphosphate; Dimethylallyl diphosphate; Acetoacetyl-CoA; Geranyl diphosphate; Geranylgeranyl diphosphate; (S)-3-Hydroxy-3-methylglutaryl-CoA; (R)-Mevalonate; trans,trans-Farnesyl diphosphate; (R)-5-Phosphomevalonate; (2E,6E)-Farnesol; (R)-5-Diphosphomevalonate; all-trans-Hexaprenyl diphosphate; cis-1,4-Polyisoprene; 2-trans,6-trans-Farnesal; all-trans-Nonaprenyl diphosphate; all-trans-Octaprenyl diphosphate; all-trans-Heptaprenyl diphosphate; Protein C-terminal S-farnesyl-L-cysteine; di-trans,poly-cis-Undecaprenyl diphosphate; Protein C-terminal S-farnesyl-L-cysteine methyl ester; Phytyl diphosphate; ditrans,polycis-Polyprenyl diphosphate; Polyprenol; 2-C-Methyl-D-erythritol 4-phosphate; 4-(Cytidine 5'-diphospho)-2-C-methyl-D-erythritol; 2-Phospho-4-(cytidine 5'-diphospho)-2-C-methyl-D-erythritol; 1-Deoxy-D-xylulose 5-phosphate; 2-C-Methyl-D-erythritol 2,4-cyclodiphosphate; 1-Hydroxy-2-methyl-2-butenyl 4-diphosphate; Isoprene; 2-cis,6-trans-Farnesyl diphosphate; all-trans-Decaprenyl diphosphate; trans,octacis-Decaprenyl diphosphate; Farnesylcysteine; 2-cis,6-cis-Farnesyl diphosphate; tritrans,heptacis-Undecaprenyl diphosphate; trans,polycis-Polyprenyl diphosphate; S-Farnesyl protein; trans,trans-Farnesyl phosphate; Isopentenyl phosphate; (R)-Mevalonate 3-phosphate; (R)-Mevalonate 3,5-bisphosphate; trans-Anhydromevalonate 5-phosphate

[Related pathways]
- Glycolysis / Gluconeogenesis; Ubiquinone and other terpenoid-quinone biosynthesis; Cysteine and methionine metabolism; Carotenoid biosynthesis; Sesquiterpenoid and triterpenoid biosynthesis
